L-proline biosynthesis in Abrus precatorius

Class: Amino-acid biosynthesis. Proteins placed by automatic annotation (unreviewed entries).

Sub-pathway: L-glutamate 5-semialdehyde from L-glutamate
Step 2 of 2: glutamate-5-semialdehyde dehydrogenase (EC 1.2.1.41); glutamate 5-kinase (EC 2.7.2.11). Genes: LOC113850349 (A0A8B8JYX4), LOC113851444 (A0A8B8K1Y5), LOC113860934 (A0A8B8KZF7)
  L-glutamate 5-semialdehyde + phosphate + NADP(+) = L-glutamyl 5-phosphate + NADPH + H(+) [RHEA:19541]
  L-glutamate + ATP = L-glutamyl 5-phosphate + ADP [RHEA:14877]

Sub-pathway: L-glutamate 5-semialdehyde from L-ornithine
Step 1 of 1: ornithine aminotransferase (EC 2.6.1.13). Genes: LOC113855081 (A0A8B8KEX0)
  a 2-oxocarboxylate + L-ornithine = L-glutamate 5-semialdehyde + an L-alpha-amino acid [RHEA:13877]

Sub-pathway: L-proline from L-glutamate 5-semialdehyde
Step 1 of 1: pyrroline-5-carboxylate reductase (EC 1.5.1.2). Genes: LOC113862953 (A0A8B8LBF7)
  L-proline + NADP(+) = (S)-1-pyrroline-5-carboxylate + NADPH + 2 H(+) [RHEA:14109]
  L-proline + NAD(+) = (S)-1-pyrroline-5-carboxylate + NADH + 2 H(+) [RHEA:14105]
